Organism: Setaria italica
Source: MapMan bin assignment (PLAZA 5.0)

Genes assigned to this bin (2):
- Seita.8G163100
- Seita.1G047500

MapMan bin: RNA processing > organelle machinery > RNA modification > C-to-U RNA editing > PPR-type RNA editing factor activities > RNA editing factor (MEF11)
Identifier: 16.11.3.3.4.9
Parent bin: RNA processing > organelle machinery > RNA modification > C-to-U RNA editing > PPR-type RNA editing factor activities
